Organism: Streptosporangium album. Proteins placed by automatic annotation (unreviewed entries).

Other members. Genes: FHR32_001960 (A0A7W7RT00), FHR32_001962 (A0A7W7RTJ7)

Pathway: protein glycosylation (protein modification) in Streptosporangium album.
